Lipoprotein biosynthesis (signal peptide cleavage) in Frigidibacter mobilis

Class: Protein modification. Proteins placed by automatic annotation (unreviewed entries).

Other members. Genes: lspA (AKL17_4187, A0A159Z7I1), lspA (AKL17_3p0094, A0A159ZBF1)
